One carbon pool by folate in Rickettsia slovaca (strain 13-B)
Subsystem of Path2Models BMID000000140482, a genome-scale metabolic model of Rickettsia slovaca (strain 13-B). It holds 17 reactions and 8 genes.
The model assigns no subsystems; reactions are grouped by the KEGG pathway of their KEGG reaction, so a group may be only a fragment of its pathway. Arrows are two-way because the pipeline did not curate directions.

1. 5,10-methylenetetrahydrofolate,NADPH:dUMP C-methyltransferase (MNXR16754_i), EC 2.1.1.148
   H(+) + (6R)-5,10-methylenetetrahydrofolate + dUMP + NADPH ⇌ dTMP + NADP(+) + (6S)-5,6,7,8-tetrahydrofolate  (intracellular)
   Genes: thyX [Rsl_479] or MetaCyc_GJCO_406_MONOMER
   KEGG R06613

2. 5,10-Methylenetetrahydrofolate:dUMP C-methyltransferase (MNXR5095_i), EC 2.1.1.45
   (6R)-5,10-methylenetetrahydrofolate + dUMP ⇌ dTMP + dihydrofolate(2-)  (intracellular)
   KEGG R02101

3. 5,6,7,8-tetrahydrofolate:NADP+ oxidoreductase (MNXR1561_i), EC 1.5.1.3
   H(+) + dihydrofolate(2-) + NADPH ⇌ NADP(+) + (6S)-5,6,7,8-tetrahydrofolate  (intracellular)
   KEGG R00939

4. 5,10-methylenetetrahydrofolate:NADP+ oxidoreductase (MNXR3642_i), EC 1.5.1.5
   (6R)-5,10-methylenetetrahydrofolate + NADP(+) ⇌ (6R)-5,10-methenyltetrahydrofolate + NADPH  (intracellular)
   Genes: folD [Rsl_740] or MetaCyc_GJCO_635_MONOMER
   KEGG R01220

5. 5,10-Methenyltetrahydrofolate 5-hydrolase (decyclizing) (MNXR3641_i), EC 3.5.4.9, 6.3.4.3
   H2O + (6R)-5,10-methenyltetrahydrofolate ⇌ H(+) + 10-formyltetrahydrofolate(2-)  (intracellular)
   Genes: folD [Rsl_740] or MetaCyc_GJCO_635_MONOMER
   KEGG R01655

6. 10-Formyltetrahydrofolate:L-methionyl-tRNA N-formyltransferase (MNXR55425_i), EC 2.1.2.9
   (6S)-5,6,7,8-tetrahydrofolate + N-formylmethionyl-tRNA(fMet) ⇌ 10-formyltetrahydrofolate(2-) + Met-tRNA(Met)  (intracellular)
   Genes: fmt [Rsl_326]
   KEGG R03940

7. Formate:tetrahydrofolate ligase (ADP-forming) (MNXR2319_i), EC 3.5.4.9, 6.3.4.3
   ATP + formate + (6S)-5,6,7,8-tetrahydrofolate ⇌ 10-formyltetrahydrofolate(2-) + ADP + phosphate  (intracellular)
   Genes: MetaCyc_GJCO_635_MONOMER
   KEGG R00943

8. 10-Formyltetrahydrofolate amidohydrolase (MNXR2317_i), EC 3.5.1.10
   H2O + 10-formyltetrahydrofolate(2-) ⇌ H(+) + formate + (6S)-5,6,7,8-tetrahydrofolate  (intracellular)
   KEGG R00944

9. 5,10-Methylenetetrahydrofolate:glycine hydroxymethyltransferase (MNXR2619_i), EC 2.1.2.1
   (6R)-5,10-methylenetetrahydrofolate + H2O + glycine ⇌ L-serine + (6S)-5,6,7,8-tetrahydrofolate  (intracellular)
   Genes: glyA [Rsl_1320] or MetaCyc_GJCO_1115_MONOMER
   KEGG R00945

10. 5,10-Methylenetetrahydrofolate:D-alanine 2-hydroxymethyltransferase (MNXR14750_i), EC 2.1.2.7
   D-alanine zwitterion + (6R)-5,10-methylenetetrahydrofolate + H2O ⇌ 2-methylserine zwitterion + (6S)-5,6,7,8-tetrahydrofolate  (intracellular)
   Genes: glyA [Rsl_1320]
   KEGG R01225

11. S-aminomethyldihydrolipoylprotein:(6S)-tetrahydrofolate aminomethyltransferase (ammonia-forming) (MNXR55550_i), EC 2.1.2.10
   NH4(+) + dihydrolipoylprotein + (6R)-5,10-methylenetetrahydrofolate ⇌ (6S)-5,6,7,8-tetrahydrofolate + S(8)-aminomethyldihydrolipoylprotein  (intracellular)
   Genes: glyA [Rsl_1320]
   KEGG R04125

12. Trimethylsulfonium:tetrahydrofolate N-methyltransferase (MNXR15078_i), EC 2.1.1.19
   H(+) + 5-methyltetrahydrofolate(2-) + dimethyl sulfide ⇌ trimethylsulfonium + (6S)-5,6,7,8-tetrahydrofolate  (intracellular)
   KEGG R02573

13. 5-Methyltetrahydrofolate:L-homocysteine S-methyltransferase (MNXR3495_i), EC 2.1.1.13, 2.1.1.14
   L-methionine zwitterion + (6S)-5,6,7,8-tetrahydrofolate ⇌ homocysteine zwitterion + 5-methyltetrahydrofolate(2-)  (intracellular)
   KEGG R00946

14. 5-methyltetrahydrofolate:NAD+ oxidoreductase (MNXR3644_i), EC 1.5.1.20
   H(+) + NADH(2-) + (6R)-5,10-methylenetetrahydrofolate ⇌ 5-methyltetrahydrofolate(2-) + NAD(+)  (intracellular)
   KEGG R07168

15. 5-methyltetrahydrofolate:ferredoxin oxidoreductase (MNXR8683_i), EC 1.5.7.1
   2 H(+) + 2 reduced ferredoxin + (6R)-5,10-methylenetetrahydrofolate ⇌ 2 oxidized ferredoxin + 5-methyltetrahydrofolate(2-)  (intracellular)
   KEGG R01217

16. 5,10-methylenetetrahydrofolate:NAD+ oxidoreductase (MNXR3643_i), EC 1.5.1.15, 1.5.1.5
   (6R)-5,10-methylenetetrahydrofolate + NAD(+) ⇌ NADH(2-) + (6R)-5,10-methenyltetrahydrofolate  (intracellular)
   Genes: folD [Rsl_740] or MetaCyc_GJCO_635_MONOMER
   KEGG R01218

17. 5-Formyltetrahydrofolate cyclo-ligase (ADP-forming) (MNXR55443_i), EC 6.3.3.2
   H(+) + ATP + 5-Formyltetrahydrofolate ⇌ H(+) + (6R)-5,10-methenyltetrahydrofolate + ADP + phosphate  (intracellular)
   Genes: RSL_RS03960 [Rsl_886]
   KEGG R02301